Organism: Homo sapiens

Components:
TUBB4A (Tubulin beta-4A chain, UniProt P04350)
TUBB (Tubulin beta chain, UniProt P07437)
FAS (Tumor necrosis factor receptor superfamily member 6, UniProt P25445)
CAD (Multifunctional protein CAD, UniProt P27708)
DNAJA1 (DnaJ homolog subfamily A member 1, UniProt P31689)
ARL2 (ADP-ribosylation factor-like protein 2, UniProt P36404)
RPS27 (Small ribosomal subunit protein eS27, UniProt P42677)
TUBA1B (Tubulin alpha-1B chain, UniProt P68363)
TUBB3 (Tubulin beta-3 chain, UniProt Q13509)
CAPS (Calcyphosin, UniProt Q13938)
TUBA1A (Tubulin alpha-1A chain, UniProt Q71U36)
TTC5 (Tetratricopeptide repeat protein 5, UniProt Q8N0Z6)
TBCD (Tubulin-specific chaperone D, UniProt Q9BTW9)
TUBB6 (Tubulin beta-6 chain, UniProt Q9BUF5)
TUBA4B (Tubulin-like protein alpha-4B, UniProt Q9H853)

hu.MAP: huMAP3_07864.1
Evidence: machine learning method evidence used in automatic assertion (ECO:0008004)

Complex: Predicted complex ARL2-CAD-CAPS-DNAJA1 and others
Complex Portal accession: CPX-22725